# PDCL3
Organism: Homo sapiens
Evidence: text mining, prediction, high-throughput screens or automatic expansion of pathway diagrams; not curated as such by hand
Identifier: Q9H2J4
Protein name: Phosducin-like protein 3

Text-mined or predicted regulation:
- CSNK1A1 (Casein kinase I isoform alpha) acts on PDCL3 [NetworKIN; PMID 17570479]
- Transcription factors without a cited paper, each regulates transcription of PDCL3: CEBPA, ETS1, GATA2, GATA3, MITF, TFAP2C [PAZAR, DoRothEA confidence D]; CTCF [ARACNe-GTEx, PAZAR, DoRothEA confidence D]; NRF1, SRF [ENCODE-proximal]; SOX9, ZBTB33 [ReMap, DoRothEA confidence D]
- Phosphorylation at Ser236 by CSNK1A1 [KEA; PMID 17570479]

Intercellular roles and location: intracellular